Organism: Vreelandella andesensis. Proteins placed by automatic annotation (unreviewed entries).

Member: dTDP-4-dehydrorhamnose 3,5-epimerase (EC 5.1.3.13). Genes: rfbC (ELY33_14705, A0A3S0YDW1), rfbC (ELY33_03665, A0A433KUY7)
  dTDP-4-dehydro-6-deoxy-alpha-D-glucose = dTDP-4-dehydro-beta-L-rhamnose [RHEA:16969]
Member: dTDP-4-dehydrorhamnose reductase (EC 1.1.1.133). Genes: rfbD (ELY33_14695, A0A433KGW5)
  dTDP-beta-L-rhamnose + NADP(+) = dTDP-4-dehydro-beta-L-rhamnose + NADPH + H(+) [RHEA:21796]

Pathway: dTDP-L-rhamnose biosynthesis (carbohydrate biosynthesis) in Vreelandella andesensis.
